L-cysteine biosynthesis in Bradyrhizobium sacchari

Class: Amino-acid biosynthesis. Proteins placed by automatic annotation (unreviewed entries).

Sub-pathway: L-cysteine from L-serine
Step 1 of 2: serine O-acetyltransferase (EC 2.3.1.30). Genes: FBZ95_111202 (A0A560JH07), FBZ95_103270 (A0A560K516)
  L-serine + acetyl-CoA = O-acetyl-L-serine + CoA [RHEA:24560]
Step 2 of 2: cysteine synthase (EC 2.5.1.47). Genes: FBZ95_10131 (A0A560KK52)
  O-acetyl-L-serine + hydrogen sulfide = L-cysteine + acetate [RHEA:14829]
